Peptidoglycan biosynthesis - Acinetobacter lactucae
KEGG pathway alc00550
Organism: Acinetobacter lactucae (Prokaryotes > Bacteria > other Gammaproteobacteria > Acinetobacter)
Projected from a reference pathway through KEGG orthologs, so not all of it need apply to this organism.
Class: Metabolism > Glycan biosynthesis and metabolism

Peptidoglycan is a macromolecule made of long aminosugar strands cross-linked by short peptides. It forms the cell wall in bacteria surrounding the cytoplasmic membrane. The glycan strands are typically comprised of repeating N-acetylglucosamine (GlcNAc) and N-acetylmuramic acid (MurNAc) disaccharides. Each MurNAc is linked to a peptide of three to five amino acid residues. Disaccharide subunits are first assembled on the cytoplasmic side of the bacterial membrane on a polyisoprenoid anchor (lipid I and II). Polymerization of disaccharide subunits by transglycosylases and cross-linking of glycan strands by transpeptidases occur on the other side of the membrane. Bacterial cell wall biosynthesis inhibitors form a major class of antibiotics.

## Reactions
UDP-N-acetyl-alpha-D-glucosamine => UDP-N-acetyl-3-(1-carboxyvinyl)-D-glucosamine. Phosphoenolpyruvate + UDP-N-acetyl-alpha-D-glucosamine <=> UDP-N-acetyl-3-(1-carboxyvinyl)-D-glucosamine + Orthophosphate (R00660, EC 2.5.1.7). Catalysed by UDP-N-acetylglucosamine 1-carboxyvinyltransferase: OTEC02_15615.
UDP-N-acetyl-3-(1-carboxyvinyl)-D-glucosamine => UDP-N-acetylmuramate. UDP-N-acetylmuramate + NAD+ <=> UDP-N-acetyl-3-(1-carboxyvinyl)-D-glucosamine + NADH + H+ (R03191, EC 1.3.1.98). Catalysed by UDP-N-acetylmuramate dehydrogenase: OTEC02_07245.
UDP-N-acetylmuramate => UDP-N-acetylmuramoyl-L-alanine. ATP + UDP-N-acetylmuramate + L-Alanine <=> ADP + Orthophosphate + UDP-N-acetylmuramoyl-L-alanine (R03193, EC 6.3.2.8). Catalysed by UDP-N-acetylmuramate--alanine ligase: OTEC02_00745.
UDP-N-acetylmuramoyl-L-alanine => UDP-N-acetylmuramoyl-L-alanyl-D-glutamate. ATP + UDP-N-acetylmuramoyl-L-alanine + D-Glutamate <=> ADP + Orthophosphate + UDP-N-acetylmuramoyl-L-alanyl-D-glutamate (R02783, EC 6.3.2.9). Catalysed by UDP-N-acetylmuramoylalanine--D-glutamate ligase: OTEC02_17540.
UDP-N-acetylmuramoyl-L-alanyl-gamma-D-glutamyl-L-lysine + D-Alanyl-D-alanine => UDPMurNAc(oyl-L-Ala-D-gamma-Glu-L-Lys-D-Ala-D-Ala). ATP + UDP-N-acetylmuramoyl-L-alanyl-gamma-D-glutamyl-L-lysine + D-Alanyl-D-alanine <=> ADP + Orthophosphate + UDPMurNAc(oyl-L-Ala-D-gamma-Glu-L-Lys-D-Ala-D-Ala) (R04573, EC 6.3.2.10). Catalysed by UDP-N-acetylmuramoyl-tripeptide--D-alanyl-D-alanine ligase: OTEC02_01485.
UDPMurNAc(oyl-L-Ala-D-gamma-Glu-L-Lys-D-Ala-D-Ala) + di-trans,poly-cis-Undecaprenyl phosphate => MurAc(oyl-L-Ala-D-gamma-Glu-L-Lys-D-Ala-D-Ala)-diphospho-undecaprenol. UDPMurNAc(oyl-L-Ala-D-gamma-Glu-L-Lys-D-Ala-D-Ala) + di-trans,poly-cis-Undecaprenyl phosphate <=> UMP + MurAc(oyl-L-Ala-D-gamma-Glu-L-Lys-D-Ala-D-Ala)-diphospho-undecaprenol (R05629, EC 2.7.8.13). Catalysed by phospho-N-acetylmuramoyl-pentapeptide-transferase: OTEC02_01490.
MurAc(oyl-L-Ala-D-gamma-Glu-L-Lys-D-Ala-D-Ala)-diphospho-undecaprenol => Undecaprenyl-diphospho-N-acetylmuramoyl-(N-acetylglucosamine)-L-alanyl-gamma-D-glutamyl-L-lysyl-D-alanyl-D-alanine. MurAc(oyl-L-Ala-D-gamma-Glu-L-Lys-D-Ala-D-Ala)-diphospho-undecaprenol + UDP-N-acetyl-alpha-D-glucosamine <=> Undecaprenyl-diphospho-N-acetylmuramoyl-(N-acetylglucosamine)-L-alanyl-gamma-D-glutamyl-L-lysyl-D-alanyl-D-alanine + UDP (R05662, EC 2.4.1.227). Catalysed by UDP-N-acetylglucosamine--N-acetylmuramyl-(pentapeptide) pyrophosphoryl-undecaprenol N-acetylglucosamine transferase: OTEC02_00740.
UDP-N-acetylmuramoyl-L-alanyl-D-glutamate => UDP-N-acetylmuramoyl-L-alanyl-gamma-D-glutamyl-meso-2,6-diaminopimelate. ATP + UDP-N-acetylmuramoyl-L-alanyl-D-glutamate + meso-2,6-Diaminoheptanedioate <=> ADP + Orthophosphate + UDP-N-acetylmuramoyl-L-alanyl-gamma-D-glutamyl-meso-2,6-diaminopimelate (R02788, EC 6.3.2.13). Catalysed by UDP-N-acetylmuramoyl-L-alanyl-D-glutamate--2,6-diaminopimelate ligase: OTEC02_01480.
UDP-N-acetylmuramoyl-L-alanyl-gamma-D-glutamyl-meso-2,6-diaminopimelate + D-Alanyl-D-alanine => UDP-N-acetylmuramoyl-L-alanyl-D-glutamyl-6-carboxy-L-lysyl-D-alanyl-D-alanine. ATP + UDP-N-acetylmuramoyl-L-alanyl-gamma-D-glutamyl-meso-2,6-diaminopimelate + D-Alanyl-D-alanine <=> ADP + Orthophosphate + UDP-N-acetylmuramoyl-L-alanyl-D-glutamyl-6-carboxy-L-lysyl-D-alanyl-D-alanine (R04617, EC 6.3.2.10). Catalysed by UDP-N-acetylmuramoyl-tripeptide--D-alanyl-D-alanine ligase: OTEC02_01485.
UDP-N-acetylmuramoyl-L-alanyl-D-glutamyl-6-carboxy-L-lysyl-D-alanyl-D-alanine + di-trans,poly-cis-Undecaprenyl phosphate => Undecaprenyl-diphospho-N-acetylmuramoyl-L-alanyl-D-glutamyl-meso-2,6-diaminopimeloyl-D-alanyl-D-alanine. UDP-N-acetylmuramoyl-L-alanyl-D-glutamyl-6-carboxy-L-lysyl-D-alanyl-D-alanine + di-trans,poly-cis-Undecaprenyl phosphate <=> UMP + Undecaprenyl-diphospho-N-acetylmuramoyl-L-alanyl-D-glutamyl-meso-2,6-diaminopimeloyl-D-alanyl-D-alanine (R05630, EC 2.7.8.13). Catalysed by phospho-N-acetylmuramoyl-pentapeptide-transferase: OTEC02_01490.
Undecaprenyl-diphospho-N-acetylmuramoyl-L-alanyl-D-glutamyl-meso-2,6-diaminopimeloyl-D-alanyl-D-alanine => Undecaprenyl-diphospho-N-acetylmuramoyl-(N-acetylglucosamine)-L-alanyl-D-glutamyl-meso-2,6-diaminopimeloyl-D-alanyl-D-alanine. Undecaprenyl-diphospho-N-acetylmuramoyl-L-alanyl-D-glutamyl-meso-2,6-diaminopimeloyl-D-alanyl-D-alanine + UDP-N-acetyl-alpha-D-glucosamine <=> Undecaprenyl-diphospho-N-acetylmuramoyl-(N-acetylglucosamine)-L-alanyl-D-glutamyl-meso-2,6-diaminopimeloyl-D-alanyl-D-alanine + UDP (R05032, EC 2.4.1.227). Catalysed by UDP-N-acetylglucosamine--N-acetylmuramyl-(pentapeptide) pyrophosphoryl-undecaprenol N-acetylglucosamine transferase: OTEC02_00740.
UDP-N-acetyl-3-(1-carboxyvinyl)-D-glucosamine => UDP-N-acetylmuramate. UDP-N-acetylmuramate + NADP+ <=> UDP-N-acetyl-3-(1-carboxyvinyl)-D-glucosamine + NADPH + H+ (R03192, EC 1.3.1.98). Catalysed by UDP-N-acetylmuramate dehydrogenase: OTEC02_07245.
D-Alanine <=> D-Alanyl-D-alanine. ATP + 2 D-Alanine <=> ADP + Orthophosphate + D-Alanyl-D-alanine (R01150, EC 6.3.2.4). Catalysed by D-alanine-D-alanine ligase: OTEC02_00750.
trans,trans-Farnesyl diphosphate => di-trans,poly-cis-Undecaprenyl diphosphate. trans,trans-Farnesyl diphosphate + 8 Isopentenyl diphosphate <=> di-trans,poly-cis-Undecaprenyl diphosphate + 8 Diphosphate (R06447, EC 2.5.1.31). Catalysed by undecaprenyl diphosphate synthase: OTEC02_07575.
di-trans,poly-cis-Undecaprenyl diphosphate => di-trans,poly-cis-Undecaprenyl phosphate. di-trans,poly-cis-Undecaprenyl diphosphate + H2O <=> di-trans,poly-cis-Undecaprenyl phosphate + Orthophosphate (R05627, EC 3.6.1.27). Catalysed by undecaprenyl-diphosphatase: OTEC02_03615; undecaprenyl-diphosphatase: OTEC02_16270, OTEC02_18810.

## Other genes on the map
OTEC02_13930: monofunctional biosynthetic peptidoglycan transglycosylase [K03814; EC 2.4.99.28]
OTEC02_01505: penicillin-binding protein [K05366; EC 2.4.99.28, 3.4.16.4]
OTEC02_05855: penicillin-binding protein 1B [K05365; EC 2.4.99.28, 3.4.16.4]
OTEC02_17535: cell division protein FtsW [K03588; EC 2.4.99.28]
OTEC02_05685: rod shape-determining protein RodA [K05837; EC 2.4.99.28]
OTEC02_13780: penicillin-binding protein 2 [K05515; EC 3.4.16.4]
OTEC02_01475: peptide ABC transporter permease [K03587; EC 3.4.16.4]
OTEC02_04975: D-alanyl-D-alanine carboxypeptidase [K07258; EC 3.4.16.4]
OTEC02_05200: D-alanyl-D-alanine carboxypeptidase [K07258; EC 3.4.16.4]
